Biotin biosynthesis in Parasphingorhabdus marina DSM 22363

Class: Cofactor biosynthesis. Proteins placed by automatic annotation (unreviewed entries).

Sub-pathway: 7,8-diaminononanoate from 8-amino-7-oxononanoate (SAM route)
Step 1 of 1: adenosylmethionine--8-amino-7-oxononanoate transaminase (EC 2.6.1.62). Genes: bioA (SAMN02745824_0590, A0A1N6CNF2)
  (8S)-8-amino-7-oxononanoate + S-adenosyl-L-methionine = S-adenosyl-4-methylsulfanyl-2-oxobutanoate + (7R,8S)-7,8-diammoniononanoate [RHEA:16861]

Sub-pathway: biotin from 7,8-diaminononanoate
Step 1 of 2: dethiobiotin synthase (EC 6.3.3.3). Genes: bioD (SAMN02745824_0589, A0A1N6CNE8)
  (7R,8S)-7,8-diammoniononanoate + CO2 + ATP = (4R,5S)-dethiobiotin + ADP + phosphate + 3 H(+) [RHEA:15805]
  (7R,8S)-8-amino-7-(carboxyamino)nonanoate + ATP = (4R,5S)-dethiobiotin + ADP + phosphate + H(+) [RHEA:63684]
Step 2 of 2: biotin synthase (EC 2.8.1.6). Genes: bioB (SAMN02745824_2470, A0A1N6FNG5)
  (4R,5S)-dethiobiotin + (sulfur carrier)-SH + 2 reduced [2Fe-2S]-[ferredoxin] + 2 S-adenosyl-L-methionine = (sulfur carrier)-H + biotin + 2 5'-deoxyadenosine + 2 L-methionine + 2 oxidized [2Fe-2S]-[ferredoxin] [RHEA:22060]
